One subsystem of EMBL GEMs Paludibacterium yongneupense DSM 18731, a genome-scale metabolic model of Paludibacterium yongneupense DSM 18731: 17 reactions and 25 genes.
The model file names no subsystems; reactions are grouped by the subsystem or pathway that their identifiers have in BiGG, VMH, KEGG or MetaCyc, so a group may be only a fragment of its pathway.

reaction | equation | compartment | EC | gene rule | PMID
Calcium / sodium antiporter (1:1) | Calcium [cytosol] + Sodium [periplasm] ⇌ Sodium [cytosol] + Calcium [periplasm] | several | - | - | -
Chloride transport out via proton antiport (2:1) (periplasm) | H+ [cytosol] + 2 Chloride [periplasm] → 2 Chloride [cytosol] + H+ [periplasm] | several | - | WP_051228762.1 or WP_051229261.1 | -
Cobalt transport in via permease (no H+) | Co2+ [periplasm] → Co2+ [cytosol] | several | - | - | -
Iron (II) transport via ABC system (periplasm) | ATP [cytosol] + H2O [cytosol] + Fe2+ [periplasm] → ADP [cytosol] + Fe2+ [cytosol] + H+ [cytosol] + Phosphate [cytosol] | several | - | WP_084637433.1 | -
Magnesium (Mg+2) ABC transporter (ubtake, periplasm) | ATP [cytosol] + H2O [cytosol] + Magnesium [periplasm] → ADP [cytosol] + H+ [cytosol] + Magnesium [cytosol] + Phosphate [cytosol] | several | 3.6.3.2 | WP_036665837.1 | -
Molybdate transport via ABC system (periplasm) | ATP [cytosol] + H2O [cytosol] + Molybdate [periplasm] → ADP [cytosol] + H+ [cytosol] + Molybdate [cytosol] + Phosphate [cytosol] | several | 3.6.3.29 | (WP_028534795.1 and WP_028536991.1 and WP_051229088.1) or (WP_028535952.1 and WP_028536749.1 and WP_028536750.1 and WP_028536751.1) | -
Sodium transport out via proton antiport (cytoplasm to periplasm) | Sodium [cytosol] + H+ [periplasm] → H+ [cytosol] + Sodium [periplasm] | several | - | WP_036665954.1 | -
Ammonia reversible transport (periplasm) | Ammonium [periplasm] ⇌ Ammonium [cytosol] | several | - | WP_028537187.1 (can also be spontaneous) | -
Nitrate transport in via nitrite antiport (periplasm) | Nitrite [cytosol] + Nitrate [periplasm] → Nitrate [cytosol] + Nitrite [periplasm] | several | - | WP_028534569.1 | -
Phosphate reversible transport via symport (periplasm) | H+ [periplasm] + Phosphate [periplasm] ⇌ H+ [cytosol] + Phosphate [cytosol] | several | - | WP_028535406.1 | -
Phosphate transport via ABC system (uptake, periplasm) | ATP [cytosol] + H2O [cytosol] + Phosphate [periplasm] → ADP [cytosol] + H+ [cytosol] + 2 Phosphate [cytosol] | several | 3.6.3.27 | WP_028535407.1 and WP_028535409.1 and WP_028535410.1 and WP_036665889.1 | -
Sulfate transport via ABC system (periplasm) | ATP [cytosol] + H2O [cytosol] + Sulfate [periplasm] → ADP [cytosol] + H+ [cytosol] + Phosphate [cytosol] + Sulfate [cytosol] | several | 3.6.3.25 | (WP_028534795.1 and WP_028536991.1 and WP_051229088.1) or (WP_028535952.1 and WP_028536749.1 and WP_028536750.1 and WP_028536751.1) | -
Thiosulfate transport via ABC system (periplasm) | ATP [cytosol] + H2O [cytosol] + Thiosulfate [periplasm] → ADP [cytosol] + H+ [cytosol] + Phosphate [cytosol] + Thiosulfate [cytosol] | several | 3.6.3.25 | (WP_028534795.1 and WP_028536991.1 and WP_051229088.1) or (WP_028535952.1 and WP_028536749.1 and WP_028536750.1 and WP_028536751.1) | -
Zinc (Zn+2) transport via ABC system (periplasm) | ATP [cytosol] + H2O [cytosol] + Zinc [periplasm] → ADP [cytosol] + H+ [cytosol] + Phosphate [cytosol] + Zinc [cytosol] | several | 3.6.3.5 | - | -
Potassium ABC transporter (periplasm) | ATP [cytosol] + H2O [cytosol] + Potassium [periplasm] → ADP [cytosol] + H+ [cytosol] + Potassium [cytosol] + Phosphate [cytosol] | several | 3.6.3.12 | WP_028535264.1 and WP_028535265.1 and WP_036665802.1 | -
Potassium transport out via proton antiport (periplasm) | Potassium [cytosol] + H+ [periplasm] → H+ [cytosol] + Potassium [periplasm] | several | - | WP_028537028.1 or WP_036665954.1 | -
Potassium transport in via proton symport (periplasm) | H+ [periplasm] + Potassium [periplasm] → H+ [cytosol] + Potassium [cytosol] | several | - | WP_028537303.1 or WP_036665171.1 | -

Subsystem: Inorganic Ion Transport and Metabolism